Taurine and hypotaurine metabolism - Candidatus Brocadia pituitae
KEGG pathway bpit00430
Organism: Candidatus Brocadia pituitae (Prokaryotes > Bacteria > Planctomycetota > Brocadia)
Derived from the reference map by orthology, which does not show that the pathway is active here.
Class: Metabolism > Metabolism of other amino acids

Reactions:
Acetyl phosphate <=> Acetate. ATP + Acetate <=> ADP + Acetyl phosphate (R00315, EC 2.7.2.1). Catalysed by acetate kinase: BPIT_02880.
L-Alanine <=> Pyruvate. L-Alanine + NAD+ + H2O <=> Pyruvate + Ammonia + NADH + H+ (R00396, EC 1.4.1.1). Catalysed by alanine dehydrogenase: BPIT_34460.
